Organism: Citrullus lanatus subsp. vulgaris cv. Charleston Gray
Source: WatermelonCyc enzyme list, placed on PMN pathways by enzyme name (computationally predicted pathway/genome database)

Reactions in order:
1. H+ + pyruvate => acetaldehyde + CO2 (EC 4.1.1.1)
   enzyme: pyruvate decarboxylase, encoded by CLCG10G022340, CLCG01G023580
2. acetaldehyde + NADH + H+ <=> ethanol + NAD+ (EC 1.1.1.1)
   enzyme: alcohol dehydrogenase, encoded by CLCG00G003300, CLCG01G014590, CLCG08G009630, CLCG08G011280, CLCG01G000640, CLCG01G001450, CLCG09G009760, CLCG09G009780, CLCG05G013650, CLCG06G001340

Genes (12): CLCG10G022340, CLCG01G023580, CLCG00G003300, CLCG01G014590, CLCG08G009630, CLCG08G011280, CLCG01G000640, CLCG01G001450, CLCG09G009760, CLCG09G009780, CLCG05G013650, CLCG06G001340

The pathway described above is: pyruvate fermentation to ethanol II

Identifier: PWY-5486
Synonyms: pyruvic acid fermentation to ethanol II
Pathway class: Pyruvate Fermentation to Ethanol
Linked pathways: pyruvate -> chitin deacetylation
Evidence in the reference record: computational

Summary (from the reference record of this pathway):
Plants need to be able to survive under low oxygen conditions, for example, during flooding. In order to be able to maintain glycolysis under these conditions, they need to regenerate NAD+ through fermentation. There is evidence for the presence of the two enzymes required for the conversion of pyruvate to ethanol via an acetaldehyde intermediate in Arabidopsis [PMID 12857811]. In general, this is a common natural pathway that is also used for the generation of alcoholic beverages and breads. The enzyme pyruvate decarboxylase (PDC) catalyzes the key step of this pathway. This enzyme is common in higher plants and fungi, but is rare in prokaryotes, and completely absent in animals[PMID 9655927]. The only prokaryotes in which PDC activity has been confirmed (as of 2007) are Zymomonas mobilis, Sarcina ventriculi, Clostridium botulinum, Acetobacter species and Erwinia amylovora. While the pathway in mostly known for its occurence in yeast, it is also common in higher plants upon conditions of oxygen deprivation caused by flooding (see sucrose degradation II (sucrose synthase)). General Background This pathway describes a fermentation of pyruvate to ethanol, a common natural pathway that is also used for the generation of alcoholic beverages and breads. The enzyme ENZRXN-12106 (PDC) catalyzes the key step of this pathway. This enzyme is common in higher plants and fungi, but is rare in prokaryotes, and completely absent in animals [PMID 9655927]. The only prokaryotes in which PDC activity has been confirmed (as of 2007) are Zymomonas mobilis, Clostridium ventriculi, Clostridium botulinum, Acetobacter species and Erwinia amylovora. While the pathway in mostly known for its occurence in yeast, it is also common in higher plants upon conditions of oxygen deprivation caused by flooding (see sucrose degradation II (sucrose synthase)).
